Organism: Desulforapulum autotrophicum HRM2. Proteins placed by automatic annotation (unreviewed entries).

Sub-pathway: GMP from XMP (L-Gln route)
Step 1 of 1: GMP synthase (glutamine-hydrolyzing) (EC 6.3.5.2). Genes: guaA1 (HRM2_18870, C0QBX6)
  XMP + L-glutamine + ATP + H2O = GMP + L-glutamate + AMP + diphosphate + 2 H(+) [RHEA:11680]

Pathway: GMP biosynthesis (purine metabolism) in Desulforapulum autotrophicum HRM2.
